L-arginine biosynthesis in Pseudoalteromonas byunsanensis

Class: Amino-acid biosynthesis. Proteins placed by automatic annotation (unreviewed entries).

Sub-pathway: N(2)-acetyl-L-ornithine from L-glutamate
Step 2 of 4: acetylglutamate kinase (EC 2.7.2.8). Genes: argB (BIW53_06405, A0A1S1NCW3)
  N-acetyl-L-glutamate + ATP = N-acetyl-L-glutamyl 5-phosphate + ADP [RHEA:14629]
Step 3 of 4: N-acetyl-gamma-glutamyl-phosphate reductase (EC 1.2.1.38). Genes: argC (BIW53_10720, A0A1S1N747), argC (BIW53_06410, A0A1S1N9S0)
  N-acetyl-L-glutamate 5-semialdehyde + phosphate + NADP(+) = N-acetyl-L-glutamyl 5-phosphate + NADPH + H(+) [RHEA:21588]
Step 4 of 4: acetylornithine transaminase (EC 2.6.1.11). Genes: argD (BIW53_15025, A0A1S1N4T5), argD (BIW53_07060, A0A1S1NA95)
  N(2)-acetyl-L-ornithine + 2-oxoglutarate = N-acetyl-L-glutamate 5-semialdehyde + L-glutamate [RHEA:18049]

Sub-pathway: carbamoyl phosphate from bicarbonate
Step 1 of 1: carbamoyl-phosphate synthase (glutamine-hydrolyzing) (EC 6.3.5.5). Genes: carA (BIW53_09050, A0A1S1NC90)
  hydrogencarbonate + L-glutamine + 2 ATP + H2O = carbamoyl phosphate + L-glutamate + 2 ADP + phosphate + 2 H(+) [RHEA:18633]
  L-glutamine + H2O = L-glutamate + NH4(+) [RHEA:15889]
Step 1 of 1: carbamoyl-phosphate synthase (glutamine-hydrolyzing) (EC 6.3.5.5); carbamoyl-phosphate synthase (ammonia) (EC 6.3.4.16). Genes: carB (BIW53_09055, A0A1S1N932)
  hydrogencarbonate + L-glutamine + 2 ATP + H2O = carbamoyl phosphate + L-glutamate + 2 ADP + phosphate + 2 H(+) [RHEA:18633]
  hydrogencarbonate + NH4(+) + 2 ATP = carbamoyl phosphate + 2 ADP + phosphate + 2 H(+) [RHEA:18029]

Sub-pathway: L-arginine from L-ornithine and carbamoyl phosphate
Step 2 of 3: argininosuccinate synthase (EC 6.3.4.5). Genes: argG (BIW53_06395, A0A1S1NBT3)
  L-citrulline + L-aspartate + ATP = 2-(N(omega)-L-arginino)succinate + AMP + diphosphate + H(+) [RHEA:10932]
Step 3 of 3: argininosuccinate lyase (EC 4.3.2.1); amino-acid N-acetyltransferase (EC 2.3.1.1). Genes: argH (BIW53_06390, A0A1S1N9H7)
  2-(N(omega)-L-arginino)succinate = fumarate + L-arginine [RHEA:24020]
  L-glutamate + acetyl-CoA = N-acetyl-L-glutamate + CoA + H(+) [RHEA:24292]

Not placed at a step:
Other members. Genes: argR (BIW53_17830, A0A1S1MZ70)
